DNA damage response > homologous recombination repair (HR) > Smc5-Smc6 complex > NSE1-NSE3-NSE4 subcomplex > Kleisin-like bridging component NSE4
Micromonas commoda, MapMan bin assignment (PLAZA 5.0)

Identifier: 14.3.6.2.1
Parent bin: DNA damage response > homologous recombination repair (HR) > Smc5-Smc6 complex > NSE1-NSE3-NSE4 subcomplex

Genes assigned to this bin (1):
- MCO09G333
